A KEGG organism pathway
Organism: Halothermothrix orenii (Prokaryotes > Bacteria > Clostridia > Halothermothrix)
The steps and any description are KEGG's general ones. This genome's genes are matched to them by orthology.

Reaction sequence 1:
1. alpha-D-Galactose => alpha-D-Galactose 1-phosphate. ATP + alpha-D-Galactose <=> ADP + alpha-D-Galactose 1-phosphate (R01092, EC 2.7.1.6). Catalysed by galactokinase: Hore_20660.
2. alpha-D-Galactose 1-phosphate <=> UDP-alpha-D-galactose. UDP-glucose + alpha-D-Galactose 1-phosphate <=> D-Glucose 1-phosphate + UDP-alpha-D-galactose (R00955, EC 2.7.7.12). Catalysed by UDPglucose--hexose-1-phosphate uridylyltransferase: Hore_01580, Hore_20670.

Further reactions:
UDP-alpha-D-galactose <=> UDP-glucose. UDP-glucose <=> UDP-alpha-D-galactose (R00291, EC 5.1.3.2). Catalysed by UDP-glucose 4-epimerase: Hore_20680, Hore_22780.
D-Tagatose <=> D-Tagatose 6-phosphate. ATP + D-Tagatose <=> ADP + D-Tagatose 6-phosphate (R02927, EC 2.7.1.101). Catalysed by tagatose kinase: Hore_22680.
D-Tagatose 6-phosphate <=> D-Tagatose 1,6-bisphosphate. D-Tagatose 6-phosphate + ATP <=> D-Tagatose 1,6-bisphosphate + ADP (R03236, EC 2.7.1.11, 2.7.1.144). Catalysed by 6-phosphofructokinase 1: Hore_03210; tagatose 6-phosphate kinase: Hore_22720.
D-Tagatose 1,6-bisphosphate <=> Glycerone phosphate + D-Glyceraldehyde 3-phosphate (R01069, EC 4.1.2.40). Catalysed by tagatose 1,6-diphosphate aldolase GatY/KbaY: Hore_22740.
D-Tagatose 6-phosphate <=> D-Tagatose 1,6-bisphosphate. CTP + D-Tagatose 6-phosphate <=> CDP + D-Tagatose 1,6-bisphosphate (R03237, EC 2.7.1.11). Catalysed by 6-phosphofructokinase 1: Hore_03210.
D-Tagatose 6-phosphate <=> D-Tagatose 1,6-bisphosphate. UTP + D-Tagatose 6-phosphate <=> UDP + D-Tagatose 1,6-bisphosphate (R03238, EC 2.7.1.11). Catalysed by 6-phosphofructokinase 1: Hore_03210.
D-Tagatose 6-phosphate <=> D-Tagatose 1,6-bisphosphate. ITP + D-Tagatose 6-phosphate <=> IDP + D-Tagatose 1,6-bisphosphate (R03239, EC 2.7.1.11). Catalysed by 6-phosphofructokinase 1: Hore_03210.
Lactose => alpha-D-Glucose + D-Galactose. Lactose + H2O <=> alpha-D-Glucose + D-Galactose (R01678, EC 3.2.1.23). Catalysed by beta-galactosidase: Hore_20490.
alpha-D-Glucose <=> alpha-D-Glucose 6-phosphate. ATP + alpha-D-Glucose <=> ADP + alpha-D-Glucose 6-phosphate (R01786, EC 2.7.1.2). Catalysed by glucokinase: Hore_16050.
Galactan => D-Galactose. Galactan + H2O <=> D-Galactose + Galactan (R01105, EC 3.2.1.23). Catalysed by beta-galactosidase: Hore_20490.
alpha-D-Galactosyl-(1->3)-1D-myo-inositol <=> D-Galactose + myo-Inositol. alpha-D-Galactosyl-(1->3)-1D-myo-inositol + H2O <=> myo-Inositol + D-Galactose (R01194, EC 3.2.1.22). Catalysed by alpha-galactosidase: Hore_23300.
Raffinose => Sucrose. Raffinose + H2O <=> D-Galactose + Sucrose (R01103, EC 3.2.1.22). Catalysed by alpha-galactosidase: Hore_23300.
Sucrose => D-Glucose + D-Fructose. Sucrose + H2O <=> D-Fructose + D-Glucose (R00801, EC 3.2.1.10, 3.2.1.20). Catalysed by oligo-1,6-glucosidase: Hore_22530, Hore_09460; alpha-glucosidase: Hore_19090, Hore_09480, Hore_03670.
Melibiose => D-Galactose + D-Glucose. Melibiose + H2O <=> D-Galactose + D-Glucose (R01101, EC 3.2.1.22). Catalysed by alpha-galactosidase: Hore_23300.
Stachyose => D-Galactose + Raffinose. Stachyose + H2O <=> Raffinose + D-Galactose (R03634, EC 3.2.1.22). Catalysed by alpha-galactosidase: Hore_23300.
D-Gal alpha 1->6D-Gal alpha 1->6D-Glucose => Melibiose + D-Galactose. D-Gal alpha 1->6D-Gal alpha 1->6D-Glucose + H2O <=> D-Galactose + Melibiose (R05549, EC 3.2.1.22). Catalysed by alpha-galactosidase: Hore_23300.
D-Glucose 1-phosphate <=> UDP-glucose. UTP + D-Glucose 1-phosphate <=> Diphosphate + UDP-glucose (R00289, EC 2.7.7.9). Catalysed by UTP--glucose-1-phosphate uridylyltransferase: Hore_17370.
D-Glucose 1-phosphate <=> alpha-D-Glucose 6-phosphate (R00959, EC 5.4.2.2). Catalysed by phosphoglucomutase: Hore_17410.
3-beta-D-Galactosyl-sn-glycerol <=> Glycerol + D-Galactose. 3-beta-D-Galactosyl-sn-glycerol + H2O <=> D-Galactose + Glycerol (R01104, EC 3.2.1.22). Catalysed by alpha-galactosidase: Hore_23300.
Epimelibiose <=> D-Mannose + D-Galactose. Epimelibiose + H2O <=> D-Mannose + D-Galactose (R01329, EC 3.2.1.22). Catalysed by alpha-galactosidase: Hore_23300.
Melibiitol <=> D-Sorbitol + D-Galactose. Melibiitol + H2O <=> D-Sorbitol + D-Galactose (R02926, EC 3.2.1.22). Catalysed by alpha-galactosidase: Hore_23300.

Compounds on the reference map, across all species:
UDP-glucose; D-Glucose; UDP-alpha-D-galactose; D-Fructose 6-phosphate; Sucrose; D-Fructose; D-Glucose 1-phosphate; Glycerone phosphate; Glycerol; D-Glyceraldehyde 3-phosphate; D-Galactose; myo-Inositol; D-Mannose; Lactose; alpha-D-Glucose; alpha-D-Galactose 1-phosphate; Raffinose; D-Glyceraldehyde; alpha-D-Glucose 6-phosphate; D-Sorbitol; D-Tagatose; D-Galactonate; alpha-D-Galactose; D-Tagatose 6-phosphate; D-Galactose 6-phosphate; N-Acetyl-D-galactosamine; 2-Dehydro-3-deoxy-D-galactonate; alpha-D-Galactosyl-(1->3)-1D-myo-inositol; 2-Dehydro-3-deoxy-6-phospho-D-galactonate; Stachyose; Galactitol; D-Galactosamine; D-Galactono-1,5-lactone; D-Galactono-1,4-lactone; UDP-alpha-D-galactofuranose; D-Tagatose 1,6-bisphosphate; Lactose 6'-phosphate; Melibiitol; Epimelibiose; 3-beta-D-Galactosyl-sn-glycerol; Melibiose; D-Gal alpha 1->6D-Gal alpha 1->6D-Glucose; Galactan; Galactitol 1-phosphate; N-Acetyl-D-galactosamine 6-phosphate; D-Galactosamine 6-phosphate

Name of this pathway: Galactose metabolism - Halothermothrix orenii
KEGG pathway hor00052
Class: Metabolism > Carbohydrate metabolism

Modules complete in this genome:
UDP-Gal biosynthesis, Gal => UDP-Gal (M00554)

Related pathways:
Glycolysis / Gluconeogenesis; Pentose phosphate pathway; Pentose and glucuronate interconversions; Fructose and mannose metabolism; Amino sugar and nucleotide sugar metabolism
